EMBL GEMs Deinococcus geothermalis DSM 11300: Galactose metabolism
Organism: Deinococcus geothermalis DSM 11300
5 reactions and 2 genes.
The model file names no subsystems; reactions are grouped by the subsystem or pathway that their identifiers have in BiGG, VMH, KEGG or MetaCyc, so a group may be only a fragment of its pathway.

reaction | equation | compartment | EC | gene rule | PMID
6-phospho-beta-galactosidase | H2O + Lactose-6-phosphate => D-Glucose + D-Galactose 6-phosphate | cytosol | - | WP_011525718.1 | -
Galactose-6-phosphate isomerase | D-Galactose 6-phosphate <=> D-Tagatose 6-phosphate | cytosol | - | - | -
Galactose 1 phosphate uridylyltransferase | Alpha-D-Galactose 1-phosphate + H+ + UTP <=> Diphosphate + UDPgalactose | cytosol | 2.7.7.64 | WP_011526081.1 | -
Beta-glucuronidase (tryptophanyl) | H2O + Tryptophanyl-beta-D-glucuronide => D-Glucuronate + H+ + L-Tryptophan | cytosol | - | - | -
Glucuronosyltransferase (tryptophanyl) | L-Tryptophan + UDP-D-glucuronate <=> UDP + Tryptophanyl-beta-D-glucuronide | cytosol | - | - | -